Peptidoglycan biosynthesis in Desulfomarina profundi

Class: Cell wall biogenesis. Proteins placed by automatic annotation (unreviewed entries).

Member: D-alanine--D-alanine ligase (EC 6.3.2.4). Genes: ddl (DGMP_02970, A0A8D5FPU4)
  2 D-alanine + ATP = D-alanyl-D-alanine + ADP + phosphate + H(+) [RHEA:11224]
Member: UDP-N-acetylmuramate dehydrogenase (EC 1.3.1.98). Genes: murB (DGMP_07070, A0A8D5FKS2)
  UDP-N-acetyl-alpha-D-muramate + NADP(+) = UDP-N-acetyl-3-O-(1-carboxyvinyl)-alpha-D-glucosamine + NADPH + H(+) [RHEA:12248]
Member: glutamate racemase (EC 5.1.1.3). Genes: murI (DGMP_05980, A0A8D5FG24)
  L-glutamate = D-glutamate [RHEA:12813]
Member: UDP-N-acetylmuramoyl-L-alanine--D-glutamate ligase (EC 6.3.2.9). Genes: murD (DGMP_07030, A0A8D5FG94)
  UDP-N-acetyl-alpha-D-muramoyl-L-alanine + D-glutamate + ATP = UDP-N-acetyl-alpha-D-muramoyl-L-alanyl-D-glutamate + ADP + phosphate + H(+) [RHEA:16429]
Member: UDP-N-acetylglucosamine 1-carboxyvinyltransferase (EC 2.5.1.7). Genes: murA (DGMP_08920, A0A8D5JGI9)
  phosphoenolpyruvate + UDP-N-acetyl-alpha-D-glucosamine = UDP-N-acetyl-3-O-(1-carboxyvinyl)-alpha-D-glucosamine + phosphate [RHEA:18681]
Member: UDP-N-acetylmuramate--L-alanine ligase (EC 6.3.2.8). Genes: murC (DGMP_07050, A0A8D5FEB0)
  UDP-N-acetyl-alpha-D-muramate + L-alanine + ATP = UDP-N-acetyl-alpha-D-muramoyl-L-alanine + ADP + phosphate + H(+) [RHEA:23372]
Member: UDP-N-acetylmuramoyl-L-alanyl-D-glutamate--2,6-diaminopimelate ligase (EC 6.3.2.13); UDP-N-acetylmuramoyl-tripeptide--D-alanyl-D-alanine ligase (EC 6.3.2.10). Genes: murE (DGMP_07010, A0A8D5FJG9)
  UDP-N-acetyl-alpha-D-muramoyl-L-alanyl-D-glutamate + meso-2,6-diaminopimelate + ATP = UDP-N-acetyl-alpha-D-muramoyl-L-alanyl-gamma-D-glutamyl-meso-2,6-diaminopimelate + ADP + phosphate + H(+) [RHEA:23676]
  D-alanyl-D-alanine + UDP-N-acetyl-alpha-D-muramoyl-L-alanyl-gamma-D-glutamyl-meso-2,6-diaminopimelate + ATP = UDP-N-acetyl-alpha-D-muramoyl-L-alanyl-gamma-D-glutamyl-meso-2,6-diaminopimeloyl-D-alanyl-D-alanine + ADP + phosphate + H(+) [RHEA:28374]
Member: peptidoglycan glycosyltransferase (EC 2.4.99.28). Genes: rodA (DGMP_03700, A0A8D5JKL8), DGMP_19440 (A0A8D5JRP0)
  [GlcNAc-(1->4)-Mur2Ac(oyl-L-Ala-gamma-D-Glu-L-Lys-D-Ala-D-Ala)](n)-di-trans,octa-cis-undecaprenyl diphosphate + beta-D-GlcNAc-(1->4)-Mur2Ac(oyl-L-Ala-gamma-D-Glu-L-Lys-D-Ala-D-Ala)-di-trans,octa-cis-undecaprenyl diphosphate = [GlcNAc-(1->4)-Mur2Ac(oyl-L-Ala-gamma-D-Glu-L-Lys-D-Ala-D-Ala)](n+1)-di-trans,octa-cis-undecaprenyl diphosphate + di-trans,octa-cis-undecaprenyl diphosphate + H(+) [RHEA:23708]
Member: phospho-N-acetylmuramoyl-pentapeptide-transferase (EC 2.7.8.13). Genes: mraY (DGMP_07020, A0A8D5FQP4)
  UDP-N-acetyl-alpha-D-muramoyl-L-alanyl-gamma-D-glutamyl-meso-2,6-diaminopimeloyl-D-alanyl-D-alanine + di-trans,octa-cis-undecaprenyl phosphate = di-trans,octa-cis-undecaprenyl diphospho-N-acetyl-alpha-D-muramoyl-L-alanyl-D-glutamyl-meso-2,6-diaminopimeloyl-D-alanyl-D-alanine + UMP [RHEA:28386]
Member: undecaprenyldiphospho-muramoylpentapeptide beta-N-acetylglucosaminyltransferase (EC 2.4.1.227). Genes: murG (DGMP_07040, A0A8D5FRD8)
  di-trans,octa-cis-undecaprenyl diphospho-N-acetyl-alpha-D-muramoyl-L-alanyl-D-glutamyl-meso-2,6-diaminopimeloyl-D-alanyl-D-alanine + UDP-N-acetyl-alpha-D-glucosamine = di-trans,octa-cis-undecaprenyl diphospho-[N-acetyl-alpha-D-glucosaminyl-(1->4)]-N-acetyl-alpha-D-muramoyl-L-alanyl-D-glutamyl-meso-2,6-diaminopimeloyl-D-alanyl-D-alanine + UDP + H(+) [RHEA:31227]
Other members. Genes: murJ (DGMP_14300, A0A8D5FVN2)
